MapMan bin: Amino acid metabolism > biosynthesis > shikimate family > shikimate pathway > 3-dehydroquinate dehydratase and shikimate dehydrogenase
Species: Schrenkiella parvula
Database: MapMan bin assignment (PLAZA 5.0)
Identifier: 4.1.5.1.3
Parent bin: Amino acid metabolism > biosynthesis > shikimate family > shikimate pathway

Genes assigned to this bin (1):
- Sp3g05260
